A KEGG organism pathway
Organism: Vibrio natriegens (Prokaryotes > Bacteria > other Gammaproteobacteria > Vibrio)
Projected from a reference pathway through KEGG orthologs, so not all of it need apply to this organism.
Only part of this genome's gene assignments is listed here.

Reactions:
  Malonyl-CoA + Acyl-carrier protein => Malonyl-[acyl-carrier protein]. Malonyl-CoA + Acyl-carrier protein <=> CoA + Malonyl-[acyl-carrier protein] (R01626, EC 2.3.1.39). Catalysed by [acyl-carrier-protein] S-malonyltransferase: PN96_03500.
  Apo-[acyl-carrier protein] => Acyl-carrier protein. CoA + Apo-[acyl-carrier protein] <=> Adenosine 3',5'-bisphosphate + Acyl-carrier protein (R01625, EC 2.7.8.7). Catalysed by holo-[acyl-carrier protein] synthase: PN96_01045; enterobactin synthetase component D / holo-[acyl-carrier protein] synthase: PN96_09080.

The pathway described above: Mycolic acid biosynthesis - Vibrio natriegens
KEGG pathway vna00074
Class: Metabolism > Lipid metabolism
